Organism: Amycolatopsis pithecellobii. Proteins placed by automatic annotation (unreviewed entries).

Sub-pathway: 5-aminolevulinate from L-glutamyl-tRNA(Glu)
Step 1 of 2: glutamyl-tRNA reductase (EC 1.2.1.70). Genes: hemA (GKO32_22550, A0A6N7YUI3)
  (S)-4-amino-5-oxopentanoate + tRNA(Glu) + NADP(+) = L-glutamyl-tRNA(Glu) + NADPH + H(+) [RHEA:12344]
Step 2 of 2: glutamate-1-semialdehyde 2,1-aminomutase (EC 5.4.3.8). Genes: hemL (GKO32_22585, A0A6N7Z6V5)
  (S)-4-amino-5-oxopentanoate = 5-aminolevulinate [RHEA:14265]

Sub-pathway: coproporphyrinogen-III from 5-aminolevulinate
Step 1 of 4: porphobilinogen synthase (EC 4.2.1.24). Genes: hemB (GKO32_22565, A0A6N7Z715)
  2 5-aminolevulinate = porphobilinogen + 2 H2O + H(+) [RHEA:24064]
Step 4 of 4: uroporphyrinogen decarboxylase (EC 4.1.1.37). Genes: hemE (GKO32_08180, A0A6N7YLY5)
  uroporphyrinogen III + 4 H(+) = coproporphyrinogen III + 4 CO2 [RHEA:19865]

Pathway: protoporphyrin-IX biosynthesis (porphyrin-containing compound metabolism) in Amycolatopsis pithecellobii.
